Regulon: LOC106316143 targets
Species: Brassica oleracea
Database: PlantRegMap

Genes with the motif in their promoter (1278):
TRNAT-AGU, LOC106335373, LOC106304794, LOC106316041, LOC106320827, LOC106319142, LOC106292756, LOC106311161, LOC106339179, LOC106319005, LOC106331606, LOC106306605, LOC106305047, LOC106329356, LOC106334926, LOC106310941, LOC106315365, LOC106312746, LOC106292511, LOC106310275, LOC106344775, LOC106301216, LOC106318150, LOC106335438, LOC106325352,
LOC106300926, LOC106342525, LOC106292614, LOC106316336, LOC106325309, LOC106343746, LOC106324435, LOC106329482, LOC106342443, LOC106304861, LOC106301985, LOC106297998, LOC106312191, LOC106324402, LOC106310071, LOC106295855, LOC106297155, LOC106328691, LOC106295758, LOC106311385, LOC106296120, LOC106297515, LOC106335248, LOC106323885, LOC106306751,
LOC106295773, LOC106294982, LOC106338229, LOC106344103, LOC106292231, LOC106310141, LOC106317412, LOC106303070, LOC106320417, LOC106330865, LOC106334784, LOC106318236, LOC106303261, LOC106328978, LOC106301722, LOC106309436, LOC106336550, LOC106311735, LOC106295833, LOC106301441, LOC106300248, LOC106330258, LOC106292330, LOC106296435, LOC106325981,
LOC106311887, LOC106312453, LOC106310091, LOC106323685, LOC106303297, LOC106334793, LOC106335135, LOC106342948, LOC106329285, LOC106307266, LOC106308698, LOC106341476, LOC106298213, LOC106300638, LOC106299162, LOC106313381, LOC106341344, LOC106296113, LOC106338884, LOC106326214, LOC106314086, LOC106332709, LOC106328484, LOC106312862, LOC106314834,
LOC106292166, LOC106303953, LOC106313173, LOC106335244, LOC106338430, LOC106341454, LOC106335653, LOC106307986, LOC106309214, LOC106320639, LOC106296876, LOC106325290, LOC106327025, LOC106331875, LOC106342974, LOC106339115, LOC106340703, LOC106322634, LOC106337680, LOC106292620, LOC106338949, LOC106322841, LOC106321295, LOC106342748, LOC106342266,
TRNAS-AGA, LOC106317000, LOC106331073, LOC106292706, LOC106307290, LOC106317087, LOC106309875, LOC106325690, LOC106324939, LOC106343061, LOC106299164, LOC106318189, LOC106311193, LOC106303183, LOC106343030, LOC106315086, LOC106336758, LOC106333616, LOC106308572, LOC106316876, LOC106305181, LOC106340661, TRNAM-CAU, LOC106300712, LOC106324677,
LOC106326627, LOC106311375, LOC106316101, LOC106334635, LOC106305237, LOC106308252, LOC106305750, LOC106320834, LOC106329628, LOC106337153, LOC106330447, LOC106295563, LOC106308193, LOC106317476, LOC106326410, LOC106317394, LOC106323583, LOC106341182, LOC106311723, LOC106301016, LOC106344984, LOC106312171, LOC106307859, LOC106307872, LOC106315749,
LOC106344150, LOC106299130, LOC106309255, LOC106300589, LOC106322788, LOC106332828, LOC106336967, LOC106303894, LOC106343067, LOC106307994, LOC106312109, LOC106327451, LOC106294287, LOC106315053, LOC106333325, LOC106311130, LOC106323912, LOC106295442, LOC106338193, LOC106340183, LOC106341790, LOC106292229, LOC106293588, LOC106311994, LOC106313805,
LOC106334624, LOC106306627, LOC106339676, LOC106296633, LOC106306702, LOC106297640, LOC106312426, LOC106295217, LOC106319323, LOC106324021, LOC106325891, LOC106340497, LOC106344393, LOC106302890, LOC106305415, LOC106319634, LOC106293911, LOC106296728, LOC106344034, LOC106329683, LOC106315483, LOC106318595, LOC106338690, LOC106317224, LOC106318054,
LOC106302941, orf101e, LOC106333154, LOC106340139, LOC106293495, LOC106330707, LOC106336505, LOC106323739, LOC106334811, LOC106344628, LOC106292438, LOC106302107, LOC106312075, LOC106321793, LOC106296426, LOC106308145, LOC106333907, LOC106300766, LOC106333525, LOC106339145, LOC106298298, LOC106332433, LOC106300780, LOC106295677, LOC106333940,
LOC106327538, LOC106312221, LOC106334651, LOC106294121, LOC106300223, LOC106342836, LOC106340964, LOC106301193, LOC106302864, LOC106319312, LOC106319917, LOC106322130, LOC106308246, LOC106335089, LOC106321189, LOC106302057, LOC106323023, LOC106334152, LOC106300749, LOC106298773, LOC106300216, LOC106339427, LOC106318722, LOC106318924, LOC106293388,
LOC106302575, LOC106330572, LOC106295337, LOC106327097, LOC106333385, LOC106307340, LOC106324884, LOC106308188, LOC106308956, LOC106344437, LOC106343626, LOC106295832, LOC106341237, LOC106329101, LOC106316929, LOC106345072, LOC106300453, LOC106313916, LOC106298001, TRNAQ-CUG, LOC106306697, LOC106292328, LOC106315172, LOC106324548, LOC106321572,
LOC106317482, LOC106327533, LOC106313415, LOC106319311, LOC106340886, LOC106323369, LOC106292462, LOC106307267, TRNAI-UAU, LOC106335541, LOC106320532, LOC106312942, LOC106323939, LOC106314278, LOC106327335, LOC106300529, LOC106320402, LOC106321528, LOC106309570, LOC106329163, LOC106327762, LOC106335571, LOC106295422, TRNAY-GUA, LOC106311154,
LOC106339281, LOC106337773, TRNAT-UGU, LOC106306170, LOC106319261, LOC106325394, LOC106318886, LOC106308656, LOC106332583, LOC106332109, LOC106301542, LOC106321613, LOC106327857, LOC106299571, LOC106303510, LOC106293274, LOC106308824, LOC106325282, LOC106318082, LOC106303947, LOC106332656, LOC106295966, LOC106311049, LOC106341650, LOC106294741,
LOC106292339, LOC106309743, LOC106304878, LOC106322222, LOC106326557, LOC106344882, LOC106302991, LOC106323334, LOC106303288, LOC106319492, LOC106321321, LOC106333582, LOC106300217, LOC106325249, LOC106292478, LOC106319054, LOC106309611, LOC106331900, LOC106305314, LOC106294136, LOC106341933, LOC106312879, LOC106319264, LOC106298629, LOC106300380,
LOC106305738, LOC106336386, LOC106344163, LOC106340252, LOC106300209, LOC106338537, LOC106318170, LOC106296602, LOC106334266, LOC106336656, LOC106296901, LOC106336514, LOC106325838, LOC106321478, LOC106320393, LOC106293214, LOC106338144, LOC106310066, LOC106296494, LOC106329573, LOC106296729, LOC106336048, LOC106313846, LOC106294657, LOC106315973,
LOC106333758, LOC106333520, LOC106298695, LOC106293226, LOC106298274, LOC106338915, LOC106317875, LOC106299749, LOC106293528, LOC106319517, LOC106313589, LOC106303897, LOC106325456, LOC106312300, LOC106329087, LOC106320793, LOC106324452, LOC106298842, LOC106295029, LOC106314863, LOC106329555, LOC106327714, LOC106300759, LOC106297903, LOC106293606,
LOC106308459, LOC106338068, LOC106304608, LOC106315768, LOC106321046, LOC106344006, LOC106300287, LOC106297854, LOC106335486, LOC106325795, LOC106342351, LOC106310156, LOC106339088, LOC106311707, LOC106343584, LOC106329469, LOC106331367, LOC106338167, LOC106313665, LOC106321343, LOC106324142, LOC106343757, LOC106313371, LOC106318174, LOC106342949,
LOC106336266, LOC106338306, LOC106326367, LOC106321241, LOC106314593, LOC106309713, LOC106317935, LOC106344917, LOC106312003, LOC106325121, LOC106316228, LOC106320386, LOC106338470, LOC106302349, LOC106303080, LOC106318060, LOC106295160, LOC106292295, LOC106323074, LOC106342595, LOC106304908, LOC106314050, LOC106322555, LOC106308014, LOC106307653,
LOC106310148, LOC106298248, LOC106297686, LOC106334233, LOC106306486, LOC106299387, LOC106331451, LOC106292894, LOC106345116, LOC106307302, LOC106300312, LOC106308854, LOC106311187, LOC106294877, LOC106314919, LOC106299727, LOC106327673, LOC106341616, LOC106301024, LOC106304031, LOC106317865, LOC106342199, LOC106327375, LOC106297991, LOC106342783,
LOC106302887, LOC106297879, LOC106324640, LOC106344561, LOC106339828, LOC106304824, LOC106314637, LOC106341384, LOC106309391, LOC106336040, LOC106330290, LOC106311563, LOC106324690, LOC106326839, LOC106315946, LOC106330728, LOC106295813, LOC106315737, LOC106304035, LOC106302748, LOC106329115, LOC106306121, LOC106319096, LOC106298762, LOC106331772,
LOC106311145, LOC106312752, LOC106292307, LOC106336462, LOC106343138, LOC106319255, LOC106311788, LOC106321053, LOC106295427, LOC106314111, LOC106336771, LOC106295766, LOC106336200, LOC106312700, LOC106342463, LOC106313351, LOC106301676, LOC106334453, LOC106293846, LOC106344213, LOC106313324, LOC106333472, LOC106304325, LOC106293358, LOC106294644,
LOC106314425, LOC106308593, LOC106299865, LOC106303175, LOC106343078, LOC106305958, LOC106335949, LOC106298488, LOC106338920, LOC106339812, LOC106297810, LOC106297663, LOC106303872, LOC106299872, LOC106343725, LOC106325031, LOC106344734, LOC106301235, LOC106308346, LOC106298730, LOC106302099, LOC106324562, LOC106333045, LOC106293639, LOC106307903,
LOC106300465, LOC106335177, LOC106342594, LOC106296493, LOC106334772, LOC106312013, LOC106338406, LOC106318768, LOC106338871, LOC106296013, LOC106337471, LOC106337375, LOC106318781, LOC106335858, LOC106319869, LOC106336251, LOC106310796, LOC106314854, LOC106339381, LOC106307696, LOC106332255, LOC106332302, LOC106294098, LOC106321530, LOC106311286,
LOC106342184, LOC106344492, LOC106293088, LOC106316166, LOC106306216, LOC106325032, LOC106307078, LOC106307098, LOC106341884, LOC106308079, LOC106309162, LOC106316951, LOC106317742, LOC106314627, LOC106342461, LOC106340835, LOC106292809, LOC106331629, LOC106309735, LOC106295701, LOC106309825, LOC106340540, LOC106323222, LOC106320672, LOC106344776,
LOC106302276, LOC106341651, LOC106308086, LOC106293522, LOC106293211, LOC106323176, LOC106342332, LOC106307888, LOC106342428, LOC106339298, LOC106323555, LOC106307736, LOC106322771, LOC106336144, LOC106303501, LOC106315809, LOC106294375, LOC106334101, LOC106293937, LOC106306823, LOC106339020, LOC106342155, LOC106344766, LOC106324136, LOC106319614,
LOC106344090, LOC106306324, LOC106301873, LOC106343665, LOC106342019, LOC106303344, LOC106342032, LOC106344257, LOC106300241, LOC106329451, LOC106299741, LOC106333710, LOC106326941, LOC106315890, LOC106313133, LOC106293218, LOC106328265, LOC106311565, LOC106342358, LOC106318931, LOC106328115, LOC106302113, LOC106304517, LOC106339286, LOC106321712,
LOC106296894, LOC106320743, LOC106342113, LOC106335875, LOC106315774, LOC106330935, LOC106332941, LOC106306353, LOC106332487, LOC106301525, LOC106337281, LOC106308977, LOC106334929, LOC106296189, LOC106344203, LOC106299353, LOC106324773, LOC106314422, LOC106337301, LOC106335376, LOC106331152, LOC106302392, LOC106328086, LOC106320225, LOC106301816,
LOC106302646, LOC106339189, LOC106307386, LOC106340069, LOC106317390, LOC106330534, LOC106330402, LOC106310995, LOC106329470, LOC106340430, LOC106320565, LOC106327106, LOC106344840, LOC106299869, LOC106328158, LOC106333495, LOC106311423, LOC106342755, LOC106336860, LOC106334147, LOC106336867, LOC106335424, LOC106323403, LOC106319365, LOC106339005,
LOC106331082, LOC106328693, LOC106332833, LOC106309331, LOC106316088, LOC106308946, LOC106339532, LOC106336343, LOC106321485, LOC106324067, LOC106333256, LOC106329365, LOC106310152, LOC106296486, LOC106338777, LOC106344654, LOC106324752, LOC106303703, LOC106296889, LOC106298938, LOC106320774, LOC106315613, LOC106311037, LOC106308635, LOC106336212,
LOC106325273, LOC106330345, LOC106327295, LOC106336547, LOC106329359, LOC106343537, LOC106343608, LOC106338089, LOC106324294, LOC106315531, LOC106328380, LOC106298158, LOC106314142, LOC106308348, LOC106320264, LOC106302452, LOC106306876, LOC106338979, LOC106311926, LOC106326039, LOC106314171, LOC106308600, LOC106343605, LOC106296991, LOC106324169,
LOC106343741, LOC106324247, LOC106330455, LOC106321023, LOC106337476, TRNAC-GCA, LOC106324550, LOC106335397, LOC106295244, LOC106343693, LOC106341999, LOC106294219, LOC106306240, LOC106326578, LOC106306458, LOC106326650, LOC106333665, LOC106319818, LOC106330590, LOC106301050, LOC106323565, LOC106302353, LOC106340371, LOC106320858, LOC106306510,
LOC106298167, LOC106328595, LOC106341126, LOC106319650, LOC106297997, LOC106294647, LOC106293007, LOC106300326, LOC106338876, LOC106331922, LOC106310568, LOC106331677, LOC106316122, LOC106319041, LOC106304957, LOC106312301, LOC106303683, LOC106313718, LOC106304914, LOC106301865, LOC106301077, LOC106300080, LOC106307039, LOC106310319, LOC106344787,
LOC106325595, LOC106326768, LOC106335608, LOC106321146, LOC106301562, LOC106312423, LOC106328373, LOC106306804, LOC106307886, LOC106343872, LOC106343245, LOC106305458, LOC106302467, LOC106327971, LOC106336504, LOC106301293, LOC106338595, LOC106305160, LOC106314265, LOC106329999, LOC106319102, LOC106325319, LOC106311532, LOC106296840, LOC106343713,
LOC106340207, LOC106340761, LOC106339696, LOC106325256, LOC106320226, LOC106302794, LOC106317510, LOC106343848, LOC106302561, LOC106312837, LOC106296670, LOC106314258, LOC106313317, LOC106330705, LOC106303590, LOC106333126, LOC106313723, LOC106321095, LOC106319729, LOC106308527, LOC106329518, LOC106304532, LOC106343707, LOC106330338, LOC106326246,
LOC106306213, LOC106297702, LOC106312095, LOC106314574, LOC106305637, LOC106292921, LOC106332820, LOC106331379, LOC106298286, LOC106298477, LOC106312437, LOC106318418, LOC106339851, LOC106335334, LOC106294972, LOC106343838, LOC106308113, LOC106313810, LOC106334607, LOC106308689, LOC106336459, LOC106338360, LOC106293916, LOC106329275, LOC106341039,
LOC106326847, LOC106338640, LOC106312867, LOC106300855, LOC106293462, LOC106295513, LOC106318833, LOC106332058, LOC106321080, LOC106299391, LOC106316956, TRNAV-AAC, TRNAA-UGC, LOC106295929, LOC106317246, LOC106309608, LOC106308492, LOC106326879, LOC106296522, LOC106307211, LOC106326767, LOC106302595, LOC106342313, LOC106307146, LOC106306141,
LOC106295679, LOC106343865, LOC106312702, TRNAG-GCC, LOC106339635, LOC106342754, LOC106320096, LOC106317542, LOC106313883, LOC106327382, LOC106317991, LOC106335224, LOC106294566, LOC106332635, LOC106325670, LOC106339768, LOC106305797, LOC106314768, LOC106312251, LOC106296126, LOC106329972, LOC106344083, LOC106336641, LOC106292228, LOC106314357,
LOC106330488, LOC106314788, LOC106321733, LOC106305054, LOC106304766, LOC106308682, LOC106306782, LOC106324635, LOC106295903, LOC106324262, LOC106318610, LOC106310527, LOC106304348, LOC106308123, LOC106336037, LOC106318887, LOC106319157, LOC106322526, LOC106341983, LOC106296420, LOC106335111, LOC106293052, LOC106317870, LOC106300362, LOC106301710,
LOC106340480, LOC106298917, LOC106312182, LOC106303783, LOC106332590, LOC106323662, LOC106308191, LOC106298985, LOC106337504, LOC106343945, LOC106345058, LOC106340068, LOC106302879, LOC106328438, LOC106313042, LOC106300337, LOC106320118, LOC106330813, LOC106329330, LOC106312418, LOC106335952, LOC106313983, LOC106335981, LOC106306993, LOC106296415,
LOC106334910, LOC106311918, LOC106343770, LOC106339061, LOC106328687, LOC106320497, LOC106339454, LOC106305310, LOC106342246, LOC106320899, LOC106309026, LOC106324084, LOC106294490, LOC106312788, LOC106339337, TRNAP-CGG, LOC106332987, LOC106323727, LOC106294135, LOC106318553, LOC106322235, LOC106314077, LOC106295181, LOC106320705, LOC106307063,
LOC106338113, LOC106315155, LOC106305363, LOC106337408, LOC106343391, LOC106310101, LOC106337579, LOC106310575, LOC106303486, LOC106339499, LOC106326793, LOC106321423, LOC106317100, LOC106294815, LOC106314872, LOC106323496, LOC106334386, LOC106301467, LOC106339261, LOC106332719, LOC106332358, LOC106341317, LOC106311064, LOC106293333, LOC106329912,
LOC106294274, LOC106302866, LOC106317996, LOC106298931, LOC106343803, LOC106319620, LOC106294939, LOC106320194, LOC106329516, LOC106331083, LOC106328077, LOC106308605, LOC106322605, LOC106322540, LOC106312203, LOC106341245, LOC106303145, LOC106312956, LOC106316208, LOC106339691, LOC106301954, LOC106313522, LOC106308640, LOC106344278, LOC106293160,
LOC106325691, LOC106301689, LOC106344621, LOC106293963, LOC106307987, LOC106302472, LOC106328116, LOC106337486, LOC106299340, LOC106300523, LOC106294536, LOC106308110, LOC106342392, LOC106312292, TRNAE-UUC, LOC106335383, LOC106335936, LOC106292463, LOC106321736, LOC106342971, LOC106312790, LOC106305263, LOC106311768, LOC106298064, LOC106310877,
LOC106320530, LOC106300239, LOC106321272, LOC106305472, LOC106339231, LOC106335673, LOC106342159, LOC106294670, LOC106304776, LOC106301539, LOC106295653, LOC106338278, LOC106312817, LOC106300324, LOC106292621, LOC106341175, LOC106311625, LOC106337956, LOC106305938, LOC106322722, LOC106315373, LOC106335726, LOC106331373, LOC106301767, LOC106298971,
LOC106344212, LOC106341491, LOC106322908, LOC106337701, LOC106314923, LOC106319189, LOC106292473, LOC106326279, LOC106329374, LOC106317495, LOC106321448, LOC106342235, LOC106302996, LOC106310596, LOC106313151, LOC106316765, LOC106335798, LOC106315982, LOC106298505, LOC106311066, LOC106309229, LOC106339886, LOC106322001, LOC106335539, LOC106309579,
LOC106337776, LOC106294229, LOC106328421, LOC106329921, LOC106328850, LOC106307620, LOC106320261, LOC106305737, LOC106316078, LOC106309089, LOC106319607, LOC106307301, LOC106337585, LOC106307427, LOC106321570, LOC106332209, LOC106343355, LOC106297465, LOC106303609, LOC106332886, LOC106298843, LOC106335064, LOC106328046, LOC106329175, LOC106317793,
LOC106342003, LOC106323472, LOC106328233, LOC106338706, LOC106316157, LOC106294889, LOC106330990, LOC106342238, LOC106323072, LOC106342580, LOC106308513, LOC106307733, LOC106334566, LOC106308157, LOC106293301, LOC106293025, LOC106305744, LOC106324687, LOC106313033, LOC106293091, LOC106294211, LOC106336669, LOC106345040, LOC106336655, LOC106295338,
LOC106300384, LOC106324220, LOC106339888, LOC106306449, LOC106299417, LOC106312722, LOC106303981, LOC106310978, LOC106333547, LOC106329761, LOC106300060, LOC106326542, LOC106294698, LOC106320676, LOC106320353, LOC106297010, LOC106313464, LOC106330162, LOC106297349, LOC106333831, LOC106304572, LOC106332223, LOC106311982, LOC106299568, LOC106340279,
LOC106306700, LOC106325102, LOC106304664, LOC106300554, LOC106339232, LOC106335199, LOC106309792, LOC106332397, LOC106305212, LOC106310566, LOC106343978, LOC106324173, LOC106306720, LOC106328841, LOC106343330, LOC106310322, LOC106302855, LOC106338746, LOC106306822, LOC106294085, LOC106306776, TRNAS-CGA, LOC106293296, LOC106340758, LOC106330856,
LOC106336311, LOC106325051, LOC106331756, LOC106341897, LOC106325037, LOC106341096, LOC106319515, LOC106338994, LOC106321224, LOC106341117, LOC106334255, LOC106341904, LOC106319380, LOC106295164, LOC106303574, LOC106317288, LOC106327076, LOC106292740, LOC106338773, LOC106296222, LOC106314629, LOC106335124, LOC106322993, LOC106308406, LOC106329032,
LOC106328129, LOC106332328, LOC106299089
